Mycolic acid biosynthesis - Clostridium cf. saccharolyticum K10
KEGG pathway cso00074
Organism: Clostridium cf. saccharolyticum K10 (Prokaryotes > Bacteria > Clostridia > Lacrimispora)
Genes are placed on KEGG's reference pathway by orthology. The organism may not use every step.
Class: Metabolism > Lipid metabolism

Mycolic acids are alpha-alkyl, beta-hydroxy long-chain fatty acids, which are essential components of the cell walls of mycobacteria and related bacteria such as Nocardia and Rhodococcus. The structures of mycolic acids are composed of a meromycolic chain and an alpha-branch. Functional groups and carbon chain lengths vary depending on the genus, species and strain levels of bacteria. Corynebacteria also synthesize mycolic acids, called corynomycolic acids, which are shorter and less modified than mycobacterial mycolic acids. In mycobacteria, the biosynthetic pathway starts with de novo synthesis and elongation of fatty acids by FAS I and FAS II, respectively. FAS II products undergo further elongation, desaturation and modification to produce meromycolic acids, while carboxylation of very-long-chain acyl-CoA further elongated by FAS I yields carboxyacyl-CoA (alpha-branch). Mycolic beta-ketoester formed by condensation of the activated meromycolic chain and the carboxylated acyl chain, upon reduction, leads to the mature mycolate, TMM (trehalose monomycolate). Mycolyltransferase (Ag85) then catalyzes the transfer of a mycolate from TMM to the cell wall arabinogalactan and to other TMMs to form mAGP and TDM (trehalose dimycolate), respectively.

## Reactions
- Malonyl-CoA + Acyl-carrier protein => Malonyl-[acyl-carrier protein]. Malonyl-CoA + Acyl-carrier protein <=> CoA + Malonyl-[acyl-carrier protein] (R01626, EC 2.3.1.39). Catalysed by [acyl-carrier-protein] S-malonyltransferase: CLS_01790.
- Apo-[acyl-carrier protein] => Acyl-carrier protein. CoA + Apo-[acyl-carrier protein] <=> Adenosine 3',5'-bisphosphate + Acyl-carrier protein (R01625, EC 2.7.8.7). Catalysed by holo-[acyl-carrier protein] synthase: CLS_20880.

## Other genes on the map
- CLS_01770: acyl carrier protein [K02078]
- CLS_24280: Phosphopantetheine attachment site. [K02078]
- CLS_24570: acyl carrier protein [K02078]
- CLS_25650: Phosphopantetheine attachment site. [K02078]
